NKX6-3: predicted functional interactions
Reactome functional interaction network. Organism: Homo sapiens.

- NKX6-3 has a predicted functional interaction (classifier score) with GBX1 (0.89), HMX3 (0.91), HOXA4 (0.91), HOXC12 (0.89), HOXD12 (0.89), ISX (0.89), RAX2 (0.89), SIX5 (0.89).